photosynthesis light reactions

Organism: Zea mays P39
Source: MaizeGDB_E2P2_P39 E2P2 pathway table (computationally predicted pathway/genome database)

Reactions in order:
1. hν [cytosol] + 2 plastoquinone + 4 H+ [out] + 2 H2O [in] => 2 plastoquinol + 4 H+ [in] + dioxygen [in] (EC 1.10.3.9; PSII-RXN)
   enzyme: photosystem II, encoded by Zm00040ab030470, Zm00040ab037450, Zm00040ab053470, Zm00040ab076290, Zm00040ab082050, Zm00040ab096090, Zm00040ab130900, Zm00040ab132070, Zm00040ab148600, Zm00040ab160550, Zm00040ab161880, Zm00040ab170280, Zm00040ab261670, Zm00040ab317350, Zm00040ab342300, Zm00040ab351820, Zm00040ab357830, Zm00040ab358270, Zm00040ab368960, Zm00040ab375990, Zm00040ab381890, Zm00040ab404920, Zm00040ab463930, Zm00040ab463940, Zm00040ab464020, Zm00040ab464050, Zm00040ab464060, Zm00040ab464080, Zm00040ab464120, Zm00040ab464140, Zm00040ab464920, Zm00040ab465150, Zm00040ab465170, Zm00040ab465580, Zm00040ab465600, Zm00040ab465870, Zm00040ab466190, Zm00040ab466220, Zm00040ab466230, Zm00040ab466920, Zm00040ab466950, Zm00040ab467980, Zm00040ab468030, Zm00040ab468040, Zm00040ab468220, Zm00040ab468480, Zm00040ab468800
2. a plastoquinol + 2 oxidized plastocyanin [in] + 2 H+ [out] => a plastoquinone + 4 H+ [in] + 2 reduced plastocyanin [in] (EC 7.1.1.6; PLASTOQUINOL--PLASTOCYANIN-REDUCTASE-RXN)
   no enzyme is linked to this step in the database
3. hν [cytosol] + a reduced plastocyanin [in] + an oxidized ferredoxin [iron-sulfur] cluster [out] => an oxidized plastocyanin [in] + a reduced ferredoxin [iron-sulfur] cluster [out] (EC 1.97.1.12; RXN-15479)
   enzyme: photosystem I, encoded by Zm00040ab023260, Zm00040ab029180, Zm00040ab058920, Zm00040ab058930, Zm00040ab062800, Zm00040ab089420, Zm00040ab096100, Zm00040ab228020, Zm00040ab340980, Zm00040ab463800, Zm00040ab463820, Zm00040ab464250, Zm00040ab464270, Zm00040ab464800, Zm00040ab464820, Zm00040ab465290, Zm00040ab465310, Zm00040ab465480, Zm00040ab465490, Zm00040ab465810, Zm00040ab465930, Zm00040ab465940, Zm00040ab465950, Zm00040ab466650, Zm00040ab467000, Zm00040ab468500
4. NADP+ [out] + H+ [out] + 2 reduced ferredoxin [iron-sulfur] cluster [out] <=> 2 oxidized ferredoxin [iron-sulfur] cluster [out] + NADPH [out] (EC 1.18.1.2; 1.18.1.2-RXN)
   enzyme: ferredoxin--NADP(+) reductase, encoded by Zm00040ab063370, Zm00040ab095130, Zm00040ab103810, Zm00040ab128990, Zm00040ab150480, Zm00040ab302510, Zm00040ab319080, Zm00040ab386350, Zm00040ab403410, Zm00040ab431080, Zm00040ab431090, Zm00040ab445090

Genes (85): Zm00040ab030470, Zm00040ab037450, Zm00040ab053470, Zm00040ab076290, Zm00040ab082050, Zm00040ab096090, Zm00040ab130900, Zm00040ab132070, Zm00040ab148600, Zm00040ab160550, Zm00040ab161880, Zm00040ab170280, Zm00040ab261670, Zm00040ab317350, Zm00040ab342300, Zm00040ab351820, Zm00040ab357830, Zm00040ab358270, Zm00040ab368960, Zm00040ab375990, Zm00040ab381890, Zm00040ab404920, Zm00040ab463930, Zm00040ab463940, Zm00040ab464020, Zm00040ab464050, Zm00040ab464060, Zm00040ab464080, Zm00040ab464120, Zm00040ab464140, Zm00040ab464920, Zm00040ab465150, Zm00040ab465170, Zm00040ab465580, Zm00040ab465600, Zm00040ab465870, Zm00040ab466190, Zm00040ab466220, Zm00040ab466230, Zm00040ab466920, Zm00040ab466950, Zm00040ab467980, Zm00040ab468030, Zm00040ab468040, Zm00040ab468220, Zm00040ab468480, Zm00040ab468800, Zm00040ab023260, Zm00040ab029180, Zm00040ab058920, Zm00040ab058930, Zm00040ab062800, Zm00040ab089420, Zm00040ab096100, Zm00040ab228020, Zm00040ab340980, Zm00040ab463800, Zm00040ab463820, Zm00040ab464250, Zm00040ab464270, Zm00040ab464800, Zm00040ab464820, Zm00040ab465290, Zm00040ab465310, Zm00040ab465480, Zm00040ab465490, Zm00040ab465810, Zm00040ab465930, Zm00040ab465940, Zm00040ab465950, Zm00040ab466650, Zm00040ab467000, Zm00040ab468500, Zm00040ab063370, Zm00040ab095130, Zm00040ab103810, Zm00040ab128990, Zm00040ab150480, Zm00040ab302510, Zm00040ab319080, Zm00040ab386350, Zm00040ab403410, Zm00040ab431080, Zm00040ab431090, Zm00040ab445090

Identifier: PWY-101
Pathway class: Electron Transfer Chains; Photosynthesis
Expected taxonomic range: Cyanobacteriota; Dictyochophyceae; Glaucocystophyceae; Chlorarachniophyceae; Raphidophyceae; Eustigmatophyceae; Dinophyceae; Chromerida; Bacillariophyta; Cryptophyta; Haptophyceae; Xanthophyceae; Chlorophyta; Euglenozoa; Rhodophyta; Phaeophyceae; Chrysophyceae; Bacteria; Viridiplantae
Evidence in the reference record: experimental

Summary (from the reference record of this pathway):
Photosynthesis is composed of two processes, the light reactions and the dark reactions. The light reactions take place in the two photosystems - photosystem I and photosystem II, where light energy is harvested and is used to power the transfer of electrons from water, via a series of electron donors and acceptors, to the final acceptor NADP+, which is reduced to NADPH. The NADPH generated by the light reactions is used for sugar synthesis in the dark reactions. The light reactions also generate a proton motive force across the thylakoid membrane, and the proton gradient is used to synthesize ATP. There are two general chemical reactions involved in the light reactions: water oxidation in photosystem II, and NADP reduction in photosystem I. Both of the photosystems are large multiprotein complexes contained within the thylakoid membranes of all types of plants, algae and cyanobacteria, and both photosystems capture the light by means of large antennae systems, consisting of chlorophylls and carotenoids. Photosystem II (PSII) utilizes solar energy for splitting water molecules, and transfers the electrons obtained from the water molecule via an electron transfer chain that ends with a plastoquinone. The excitation of the photosystem II reaction center (RC) via light absorption by chlorophylls in the antenna drives the transfer of a very high potential electron from the cluster of four chlorophylls bound to the D1- and D2-proteins (known as P680) to a pheophytin acceptor, resulting in a P680* radical. The radical transfers the electron to a firmly bound a plastoquinone (PQ) called QA, which transfers it to a second, not firmly bound PQ, called QB. When QB is fully reduced and protonated to PLASTOQUINOL-1 (PQH2) form, it diffuses from the QB-binding site into the lipid matrix of the membrane (for more information see photosystem II). The path between the two photosystems is not direct. The QB plastoquinone first transfers the electrons to a third complex, the plastoquinol--plastocyanin reductase (better known as the cytochrome b6f complex monomer), where the electrons are transferred to the protein plastocyanin. Finally plastocyanin travels to photosystem I, and delivers the electrons to one of its components, P700, which is located on the inside of the thylakoids (the lumen). photosystem I (PS I) catalyzes the light driven electron transfer from plastocyanin to a ferredoxin, which is on the stromal side of the membrane. As in photosystem II, photosystem I performs both light capturing and electron transfer. The light capturing is performed by the large antenna system that consists of 90 antenna chlorophylls and 22 carotenoids. The electron transport chain consists of six chlorophylls, two phylloquinones and three [4Fe-4S] iron-sulfur clusters. The electron transfer chain of PS I starts with P700, a heterodimer of a chlorophyll a and a chlorophyll a' (the C13 epimer of chlorophyll a). As in photosystem II, a high energy electron is removed from P700 after excitation by light, and that electron is transferred through the system. The role of the electron delivered from photosystem II by plastocyanin is to re-reduce P700. From P700 the electron is transferred stepwise to A (a chlorophyll a molecule), A0 (another chlorophyll a molecule), A1 (a phylloquinone molecule) and then through three 4Fe4S clusters, named FX, FA and FB. From the terminal 4Fe4S cluster, FB, the electron is transferred to the 2Fe2S cluster of a ferredoxin, which leaves photosystem I and transfers the electron to the ferredoxin-NADP oxidoreductase (EC 1.18.1.2), where NADP+ is finally reduced to NADPH. Under conditions of iron limitation, a flavodoxin may replace the ferredoxin [PMID 15977059]. Cyanobacterial PS I can exist in both trimeric and monomeric forms. The trimeric form has been shown to be the prominent oligomeric state at low light intensity. The monomeric unit of PSI from Synechococcus elongatus consists of 12 protein subunits, to which 127 cofactors are non-covalently bound. Some components of photosystem I and photosystem II in plants are different from those in photosynthetic microbes.
